# Predicted complex AVPR1B-FMN2-PPP4R4
Organism: Homo sapiens
Complex Portal accession: CPX-11332

Components:
1. AVPR1B (Vasopressin V1b receptor, UniProt P47901)
2. PPP4R4 (Serine/threonine-protein phosphatase 4 regulatory subunit 4, UniProt Q6NUP7)
3. FMN2 (Formin-2, UniProt Q9NZ56)

hu.MAP: huMAP3_14079.1
Evidence: machine learning method evidence used in automatic assertion (ECO:0008004)